EIF5A hypusination in Leishmania donovani

Class: Protein modification. Proteins placed by automatic annotation (unreviewed entries).

Member: deoxyhypusine monooxygenase (EC 1.14.99.29). Genes: LdCL_260024700 (A0A3S7X004)
  [eIF5A protein]-deoxyhypusine + AH2 + O2 = [eIF5A protein]-hypusine + A + H2O [RHEA:14101]
